FMN biosynthesis in Mycobacterium adipatum

Class: Cofactor biosynthesis. Proteins placed by automatic annotation (unreviewed entries).

Sub-pathway: FMN from riboflavin (ATP route)
Step 1 of 1: riboflavin kinase (EC 2.7.1.26); FAD synthase (EC 2.7.7.2). Genes: A7U43_19140 (A0A172UPE0)
  riboflavin + ATP = FMN + ADP + H(+) [RHEA:14357]
  FMN + ATP + H(+) = FAD + diphosphate [RHEA:17237]
